Organism: Sisymbrium irio
Source: PlantRegMap
Method: promoter scan with the factor's binding motif, no further support

Genes with the motif in their promoter (1589):
676722426, 676731162, 676739018, 676750930, 676724892, 676784240, 676705890, 676697406, 676724612, 676791332, 676709764, 676726704, 676742066, 676783936, 676732976, 676762366, 676777752, 676792746, 676762216, 676710876, 676746334, 676712320, 676768912, 676778640, 676717326,
676766072, 676736410, 676742486, 676764320, 676695156, 676785152, 676716772, 676700100, 676740612, 676738134, 676738920, 676736898, 676705254, 676771850, 676702570, 676762514, 676713926, 676717828, 676720152, 676711900, 676708642, 676713534, 676732450, 676778148, 676744092,
676707502, 676778118, 676709554, 676718988, 676703126, 676776674, 676706984, 676703490, 676740992, 676738074, 676770668, 676770236, 676746456, 676700672, 676726350, 676707172, 676736946, 676756902, 676756626, 676733446, 676775674, 676781516, 676779718, 676774864, 676725202,
676695654, 676736436, 676731268, 676717182, 676760850, 676731276, 676739062, 676786724, 676749684, 676770512, 676788300, 676776762, 676794918, 676705666, 676733858, 676711640, 676696622, 676761916, 676738624, 676703414, 676786298, 676747204, 676706048, 676766608, 676782614,
676744844, 676746648, 676717626, 676751274, 676789838, 676731986, 676707946, 676725342, 676738834, 676746908, 676716394, 676775800, 676765082, 676712186, 676714840, 676700650, 676779840, 676701920, 676725296, 676755502, 676773224, 676794330, 676772488, 676772136, 676723180,
676698104, 676714484, 676696632, 676704198, 676792406, 676719508, 676747738, 676710158, 676710168, 676703844, 676731532, 676753844, 676700948, 676740280, 676780832, 676727476, 676792114, 676785798, 676703972, 676793736, 676745602, 676697946, 676788934, 676761846, 676701962,
676702912, 676721940, 676705494, 676743262, 676699542, 676719426, 676730658, 676700436, 676702102, 676706568, 676709124, 676757138, 676697604, 676716806, 676709270, 676753976, 676734998, 676700878, 676763136, 676749978, 676736638, 676717102, 676729110, 676739032, 676778300,
676778966, 676695852, 676779262, 676703914, 676738164, 676773730, 676780194, 676766600, 676786990, 676705088, 676702312, 676728542, 676735680, 676740024, 676758612, 676779990, 676702668, 676695290, 676763320, 676769948, 676696698, 676776096, 676712650, 676714012, 676749104,
676765610, 676758790, 676764306, 676770112, 676751978, 676768532, 676710882, 676770366, 676711866, 676761384, 676715244, 676716784, 676713828, 676765882, 676718294, 676775214, 676783500, 676727336, 676717038, 676756256, 676747492, 676697536, 676725766, 676765356, 676696766,
676724534, 676748522, 676706480, 676775688, 676777626, 676696918, 676775506, 676757976, 676724406, 676780866, 676710312, 676727774, 676748258, 676705628, 676761140, 676753480, 676745584, 676774108, 676699430, 676794682, 676793200, 676761536, 676698440, 676709814, 676750414,
676776428, 676765646, 676767792, 676721672, 676713780, 676740542, 676736978, 676767962, 676727512, 676733636, 676756622, 676697518, 676777050, 676699374, 676746882, 676705356, 676782186, 676795040, 676746866, 676742528, 676729784, 676765510, 676708188, 676730174, 676781774,
676793526, 676696396, 676777846, 676762564, 676695758, 676780900, 676721858, 676695262, 676710126, 676699970, 676727550, 676745622, 676777298, 676695794, 676741728, 676713738, 676755640, 676736306, 676726966, 676757380, 676730006, 676763686, 676744790, 676716442, 676702842,
676760180, 676774806, 676728218, 676770918, 676721524, 676754286, 676699122, 676712524, 676747162, 676712518, 676710216, 676765616, 676751866, 676739508, 676727260, 676756944, 676714738, 676794490, 676757676, 676751624, 676745272, 676750894, 676741874, 676717910, 676762914,
676794670, 676780958, 676725228, 676703344, 676719368, 676752648, 676749416, 676724752, 676727800, 676763698, 676763654, 676771740, 676749422, 676701144, 676763562, 676697622, 676780186, 676699304, 676766516, 676729360, 676699978, 676698334, 676747066, 676731930, 676785916,
676731540, 676705816, 676726800, 676718052, 676731896, 676730692, 676721446, 676774506, 676784238, 676746516, 676748828, 676731912, 676708788, 676716416, 676711998, 676764960, 676695210, 676761328, 676703676, 676715122, 676751188, 676757642, 676771588, 676733468, 676757768,
676701364, 676714416, 676728148, 676698558, 676793562, 676700034, 676767834, 676731854, 676776086, 676710004, 676711928, 676790570, 676695234, 676696258, 676781162, 676737182, 676707112, 676711870, 676717474, 676775040, 676767772, 676696322, 676708636, 676704004, 676759466,
676745678, 676782248, 676765858, 676698016, 676702962, 676695442, 676767398, 676732320, 676699628, 676772810, 676716392, 676779456, 676737622, 676707630, 676758040, 676732046, 676695212, 676697014, 676699060, 676718644, 676761844, 676777806, 676698234, 676725510, 676727124,
676707286, 676790260, 676766724, 676758194, 676790768, 676708172, 676735600, 676735050, 676706226, 676768738, 676788548, 676725198, 676774236, 676793620, 676709666, 676717566, 676696140, 676781026, 676766792, 676733072, 676742724, 676698054, 676772266, 676778240, 676764324,
676770532, 676724252, 676730698, 676709322, 676761698, 676724232, 676795044, 676734284, 676708076, 676704602, 676776066, 676776542, 676752670, 676726892, 676742090, 676710014, 676779648, 676788750, 676725938, 676700430, 676747938, 676701610, 676702814, 676735700, 676777158,
676741134, 676720894, 676748986, 676706714, 676711272, 676725760, 676736282, 676782668, 676696928, 676696484, 676793994, 676778816, 676719916, 676747060, 676711942, 676751100, 676762146, 676706050, 676749958, 676704694, 676741862, 676788288, 676757490, 676703294, 676733366,
676721420, 676772562, 676699836, 676711394, 676779598, 676776872, 676792842, 676770288, 676787744, 676708710, 676699820, 676789920, 676776384, 676727026, 676702244, 676725408, 676696520, 676771300, 676775724, 676710344, 676696836, 676761376, 676787614, 676742216, 676707482,
676730426, 676695754, 676788690, 676781024, 676759160, 676782298, 676746886, 676704026, 676707752, 676757488, 676777828, 676711332, 676760794, 676756060, 676702252, 676710124, 676749630, 676720726, 676756988, 676715946, 676736874, 676741926, 676769630, 676732284, 676729984,
676763404, 676704588, 676778198, 676710170, 676715124, 676757428, 676696788, 676724058, 676734260, 676702068, 676708006, 676720248, 676696480, 676776818, 676716724, 676768078, 676754890, 676763146, 676732664, 676777942, 676695850, 676724740, 676733920, 676721562, 676741892,
676711110, 676731810, 676718328, 676748798, 676762908, 676742576, 676696048, 676717268, 676781342, 676706332, 676743110, 676711684, 676749108, 676749774, 676718550, 676719340, 676753160, 676755320, 676782070, 676728052, 676759530, 676699344, 676722020, 676728876, 676704762,
676787756, 676746224, 676729218, 676724354, 676747264, 676697810, 676728226, 676786788, 676774022, 676779124, 676769676, 676702438, 676699272, 676704516, 676719240, 676792080, 676736302, 676723300, 676762790, 676790524, 676751194, 676741944, 676759630, 676702502, 676725252,
676778812, 676763798, 676779272, 676761902, 676785344, 676782876, 676741084, 676740624, 676791354, 676747588, 676752430, 676782656, 676716702, 676737100, 676720866, 676739346, 676791222, 676775850, 676739190, 676784178, 676743828, 676760508, 676750208, 676773544, 676777528,
676708266, 676706070, 676763374, 676779568, 676716026, 676720920, 676768470, 676739262, 676774486, 676772582, 676732728, 676711664, 676788366, 676716578, 676713996, 676696680, 676733300, 676740310, 676774240, 676713628, 676695416, 676721416, 676730374, 676737574, 676788766,
676764280, 676742814, 676707704, 676793918, 676750318, 676721330, 676696862, 676736890, 676726742, 676700964, 676756754, 676790808, 676698508, 676701198, 676726314, 676704804, 676769820, 676702734, 676731470, 676696312, 676793708, 676695576, 676731996, 676732050, 676723590,
676732340, 676761336, 676697414, 676765662, 676715336, 676723936, 676770550, 676730700, 676718830, 676750590, 676782934, 676761708, 676700500, 676772442, 676755532, 676703012, 676730774, 676711188, 676732058, 676742832, 676786534, 676724538, 676780542, 676723422, 676756930,
676728402, 676695706, 676703822, 676713688, 676750898, 676712084, 676790886, 676764114, 676759062, 676749012, 676778376, 676709246, 676750882, 676754886, 676792050, 676728582, 676794488, 676777054, 676715630, 676780242, 676784822, 676759220, 676696576, 676701768, 676734066,
676737670, 676772132, 676699934, 676763796, 676772636, 676753040, 676752820, 676767378, 676747310, 676738650, 676720738, 676752090, 676705154, 676731502, 676782950, 676707924, 676746688, 676766680, 676706182, 676779036, 676710264, 676752970, 676769204, 676763018, 676719204,
676761158, 676767046, 676696144, 676702904, 676788286, 676712526, 676785584, 676728850, 676702456, 676756324, 676765318, 676721202, 676720374, 676718396, 676788012, 676736680, 676736044, 676742290, 676779848, 676737156, 676747808, 676729168, 676735758, 676755340, 676774270,
676713556, 676732906, 676705422, 676774942, 676758564, 676704850, 676736678, 676704670, 676722922, 676700554, 676770396, 676761324, 676785528, 676768410, 676750430, 676706564, 676736082, 676791866, 676773578, 676786300, 676715130, 676778046, 676747740, 676711096, 676726246,
676770686, 676774334, 676766514, 676792852, 676747924, 676767498, 676772830, 676749908, 676706258, 676734248, 676787520, 676696978, 676775508, 676706318, 676731674, 676774208, 676791558, 676705866, 676717534, 676763154, 676733482, 676697194, 676713868, 676794118, 676703740,
676791682, 676754636, 676792282, 676777586, 676716330, 676717662, 676740066, 676735454, 676714722, 676717704, 676787764, 676697396, 676790036, 676749100, 676785200, 676738558, 676720124, 676750978, 676695916, 676726370, 676730250, 676754584, 676711430, 676778150, 676722700,
676770448, 676713948, 676707784, 676707116, 676756150, 676712200, 676759578, 676730820, 676753436, 676757152, 676697020, 676697652, 676735264, 676746120, 676760476, 676728418, 676750070, 676784670, 676709852, 676724638, 676738628, 676771140, 676748536, 676736990, 676700770,
676784248, 676770780, 676705104, 676738894, 676794684, 676771278, 676743608, 676712470, 676729992, 676786394, 676715406, 676740996, 676765588, 676791892, 676700470, 676731578, 676727310, 676711744, 676765378, 676774500, 676727954, 676737316, 676784326, 676740388, 676794422,
676766988, 676697534, 676767846, 676747636, 676745002, 676793264, 676757566, 676742774, 676770274, 676714698, 676734726, 676765888, 676700294, 676757746, 676703248, 676696064, 676714742, 676732816, 676749452, 676782658, 676767496, 676775806, 676760842, 676709932, 676705928,
676733304, 676695960, 676707398, 676757192, 676772176, 676789608, 676706224, 676696690, 676793418, 676727366, 676709736, 676706580, 676720358, 676699042, 676712056, 676746116, 676782440, 676737114, 676702364, 676707266, 676696824, 676766990, 676744994, 676747308, 676732140,
676794420, 676705754, 676794706, 676730048, 676740840, 676794546, 676781204, 676709750, 676787608, 676750876, 676731132, 676722152, 676710630, 676729916, 676782436, 676758090, 676718394, 676757774, 676764238, 676698990, 676778822, 676749966, 676695728, 676785992, 676734782,
676760710, 676794724, 676747494, 676738084, 676733590, 676707674, 676704718, 676722624, 676786898, 676724124, 676740032, 676754462, 676708008, 676779816, 676794534, 676766962, 676733638, 676744834, 676755598, 676741358, 676730388, 676786030, 676769206, 676769560, 676762796,
676763048, 676697124, 676707342, 676736102, 676702394, 676764184, 676791160, 676785866, 676745224, 676741260, 676707700, 676744516, 676733438, 676746278, 676707580, 676715460, 676707262, 676724858, 676749856, 676701894, 676759564, 676776728, 676773038, 676704124, 676771702,
676767766, 676758482, 676735356, 676722594, 676722842, 676793132, 676720366, 676766966, 676794852, 676738560, 676705060, 676763526, 676724250, 676770874, 676699662, 676696046, 676753942, 676760604, 676732924, 676736004, 676725042, 676743524, 676700594, 676711360, 676735516,
676728854, 676762042, 676762104, 676794908, 676794728, 676704450, 676769562, 676714838, 676753890, 676718280, 676768762, 676736042, 676740292, 676755356, 676770970, 676794122, 676711570, 676743396, 676719740, 676756230, 676706260, 676703770, 676707568, 676700546, 676756460,
676780382, 676697934, 676781730, 676713128, 676764198, 676695888, 676785720, 676738850, 676718912, 676736202, 676717570, 676735766, 676737352, 676786398, 676786336, 676771402, 676769272, 676697674, 676785868, 676700562, 676781006, 676730498, 676740820, 676746070, 676794828,
676772036, 676789080, 676794620, 676750916, 676737602, 676771270, 676701150, 676762094, 676700538, 676742816, 676719506, 676715230, 676695384, 676781160, 676739830, 676750446, 676725104, 676778172, 676773086, 676724028, 676704326, 676753564, 676695966, 676749450, 676728254,
676708564, 676793092, 676701978, 676718424, 676712728, 676713404, 676768154, 676722310, 676739342, 676757054, 676714392, 676709512, 676708730, 676789926, 676764748, 676784068, 676728164, 676695692, 676697274, 676714174, 676718126, 676783778, 676711964, 676706002, 676762870,
676721430, 676704570, 676753456, 676721502, 676794144, 676729552, 676792494, 676758986, 676706612, 676745244, 676707118, 676739610, 676751102, 676728082, 676695664, 676713090, 676704866, 676776498, 676739930, 676726630, 676794826, 676695380, 676775504, 676752858, 676768128,
676780572, 676757090, 676778502, 676738418, 676790788, 676716050, 676778258, 676722984, 676710154, 676724178, 676720054, 676788120, 676776212, 676725526, 676728536, 676784272, 676750806, 676707508, 676770116, 676746032, 676704970, 676697284, 676791838, 676782584, 676734090,
676733222, 676701752, 676723948, 676725662, 676752384, 676731900, 676736080, 676790656, 676793788, 676773508, 676778898, 676764462, 676731284, 676794126, 676723922, 676755530, 676697974, 676767948, 676696358, 676766160, 676721396, 676737308, 676703996, 676739472, 676723242,
676784200, 676697088, 676722302, 676779158, 676744884, 676787800, 676731106, 676772474, 676746812, 676696340, 676749572, 676773484, 676712454, 676735080, 676740354, 676739608, 676775172, 676706066, 676695214, 676726844, 676717834, 676723726, 676703210, 676720506, 676699158,
676769212, 676768164, 676721520, 676774758, 676747132, 676739586, 676741456, 676737310, 676734422, 676771960, 676793568, 676746652, 676783216, 676707014, 676703846, 676721492, 676695978, 676779148, 676747312, 676726678, 676739116, 676755270, 676750896, 676761650, 676787472,
676764810, 676766650, 676724298, 676762364, 676751446, 676696124, 676701670, 676700288, 676790810, 676707710, 676769690, 676719190, 676722588, 676793396, 676773632, 676713490, 676756430, 676745252, 676760290, 676779056, 676751396, 676712592, 676783342, 676749462, 676698076,
676705814, 676778328, 676734496, 676695538, 676764200, 676748526, 676787126, 676725848, 676739740, 676726998, 676789706, 676700478, 676697474, 676790084, 676779154, 676696178, 676783268, 676772150, 676715786, 676748504, 676717180, 676729334, 676746904, 676704824, 676706036,
676739234, 676701652, 676731902, 676780158, 676755896, 676768680, 676712164, 676695968, 676712018, 676756928, 676793706, 676699276, 676758370, 676706972, 676773802, 676761282, 676761494, 676780474, 676745490, 676699796, 676747566, 676734570, 676739546, 676718036, 676731880,
676716982, 676778214, 676779446, 676772458, 676696034, 676750256, 676722850, 676720012, 676777262, 676701988, 676781748, 676733184, 676712432, 676779810, 676785952, 676741512, 676757878, 676748524, 676794516, 676758254, 676757652, 676739400, 676720280, 676762238, 676779454,
676698690, 676695824, 676778638, 676742526, 676783906, 676750524, 676760468, 676786900, 676709536, 676746020, 676718870, 676749574, 676772134, 676776490, 676792438, 676747026, 676743752, 676761678, 676700312, 676750874, 676696052, 676793128, 676753670, 676735336, 676777146,
676696302, 676793290, 676721670, 676793518, 676785786, 676741104, 676707404, 676788922, 676727540, 676711066, 676768434, 676792440, 676772396, 676721500, 676750426, 676792392, 676730552, 676774178, 676784862, 676792776, 676721986, 676729720, 676782858, 676793900, 676739014,
676779146, 676704836, 676697994, 676737522, 676749280, 676715292, 676714996, 676789816, 676696570, 676747646, 676707400, 676706230, 676716638, 676767284, 676702420, 676696434, 676770200, 676711424, 676740998, 676769818, 676732044, 676734450, 676707548, 676737668, 676731028,
676770802, 676736666, 676791896, 676777848, 676774672, 676778312, 676765306, 676772366, 676769970, 676761152, 676763702, 676771126, 676709928, 676753888, 676703212, 676718654, 676723592, 676718832, 676696270, 676734664, 676722716, 676751504, 676712296, 676696292, 676759164,
676784180, 676738060, 676794598, 676700180, 676705786, 676700188, 676780518, 676724640, 676749302, 676787214, 676709324, 676712612, 676777140, 676717740, 676750710, 676775844, 676744206, 676746824, 676710634, 676755278, 676718684, 676730242, 676722982, 676749686, 676777566,
676717324, 676754310, 676743344, 676769242, 676726358, 676705112, 676695798, 676731852, 676730342, 676723228, 676762064, 676727420, 676779226, 676734452, 676738020, 676757794, 676715752, 676773278, 676736570, 676771644, 676743582, 676704774, 676775668, 676730448, 676740146,
676711480, 676702488, 676782488, 676767118, 676737438, 676715610, 676774752, 676740188, 676772564, 676699306, 676779332, 676786958, 676708102, 676720716, 676792424, 676709514, 676788926, 676756678, 676701804, 676741664, 676707480, 676786860, 676704200, 676710192, 676753288,
676741462, 676778034, 676747062, 676754912, 676745300, 676749448, 676793528, 676718646, 676743992, 676702296, 676755842, 676767896, 676792786, 676716954

Regulon: 676753590 targets
